Ligand: CD226
Organism: Sus scrofa

Receptors in cell-cell communication lists:
1. PVR: listed by ConnectomeDB2025; inferred from the human pair; PMID 15607800